# D-Amino acid metabolism - Staphylococcus caprae
KEGG pathway scar00470
Organism: Staphylococcus caprae (Prokaryotes > Bacteria > Bacilli > Staphylococcus)
Derived from the reference map by orthology, which does not show that the pathway is active here.
Class: Metabolism > Metabolism of other amino acids

Staphylopine biosynthesis, L-histidine => staphylopine (module M00949, partly present):
(1) L-Histidine <=> D-Histidine. Reaction R12313. No gene is listed for this step.
(2) D-Histidine => (2S)-2-Amino-4-{[(1R)-1-carboxy-2-(1H-imidazol-4-yl)ethyl]amino}butanoate. S-Adenosyl-L-methionine + D-Histidine <=> (2S)-2-Amino-4-{[(1R)-1-carboxy-2-(1H-imidazol-4-yl)ethyl]amino}butanoate + 5'-Methylthioadenosine (R12341, EC 2.5.1.152). Catalysed by histidine 2-aminobutanoyltransferase: cntL (DWB96_00445).
(3) (2S)-2-Amino-4-{[(1R)-1-carboxy-2-(1H-imidazol-4-yl)ethyl]amino}butanoate => Staphylopine. Staphylopine + NADP+ + H2O <=> (2S)-2-Amino-4-{[(1R)-1-carboxy-2-(1H-imidazol-4-yl)ethyl]amino}butanoate + Pyruvate + NADPH + H+ (R12237, EC 1.5.1.52). Catalysed by staphylopine/pseudopaline/yersinopine dehydrogenase: cntM (DWB96_00450).

Further reactions:
D-Ornithine <=> 5-Amino-2-oxopentanoic acid. D-Ornithine + 2-Oxo acid <=> 5-Amino-2-oxopentanoic acid + D-Amino acid (R02459, EC 2.6.1.21). Catalysed by D-alanine transaminase: dat (DWB96_05640).
D-Arginine <=> 5-Guanidino-2-oxopentanoate. D-Arginine + 2-Oxo acid <=> 5-Guanidino-2-oxopentanoate + D-Amino acid (R02924, EC 2.6.1.21). Catalysed by D-alanine transaminase: dat.
L-Alanine <=> D-Alanine (R00401, EC 5.1.1.1). Catalysed by alanine racemase: alr (DWB96_04290), DWB96_07380.
D-Alanine <=> Pyruvate. D-Alanine + 2-Oxoglutarate <=> Pyruvate + D-Glutamate (R01148, EC 2.6.1.21). Catalysed by D-alanine transaminase: dat.
D-Alanine => D-Alanyl-D-alanine. ATP + 2 D-Alanine <=> ADP + Orthophosphate + D-Alanyl-D-alanine (R01150, EC 6.3.2.4). Catalysed by D-alanine-D-alanine ligase: DWB96_04255.
D-Alanine <=> Pyruvate. D-Amino acid + Pyruvate <=> 2-Oxo acid + D-Alanine (R01344, EC 2.6.1.21). Catalysed by D-alanine transaminase: dat.
D-Alanine => O-D-Alanyl-poly(ribitol phosphate). ATP + D-Alanine + Poly(ribitol phosphate) <=> AMP + Diphosphate + O-D-Alanyl-poly(ribitol phosphate) (R02718, EC 6.1.1.13). Catalysed by D-alanine--poly(phosphoribitol) ligase subunit 1: dltA (DWB96_09920); D-alanine--poly(phosphoribitol) ligase subunit 2: dltC (DWB96_09910).
D-Glutamine => D-Glutamate. D-Glutamine + H2O <=> D-Glutamate + Ammonia (R01579, EC 3.5.1.2). Catalysed by phosphoribosylformylglycinamidine synthase subunit PurQ / glutaminase: DWB96_09345.
D-Glutamate => UDP-N-acetylmuramoyl-L-alanyl-D-glutamate. ATP + UDP-N-acetylmuramoyl-L-alanine + D-Glutamate <=> ADP + Orthophosphate + UDP-N-acetylmuramoyl-L-alanyl-D-glutamate (R02783, EC 6.3.2.9). Catalysed by UDP-N-acetylmuramoylalanine--D-glutamate ligase: DWB96_08485.
L-Glutamate <=> D-Glutamate (R00260, EC 5.1.1.3). Catalysed by glutamate racemase: DWB96_08885.
L-Ornithine <=> D-Ornithine (R00672, EC 5.1.1.12). Catalysed by ornithine racemase: DWB96_03760.
D-Phenylalanine <=> Phenylpyruvate. D-Phenylalanine + 2-Oxoglutarate <=> Phenylpyruvate + D-Glutamate (R01582, EC 2.6.1.21). Catalysed by D-alanine transaminase: dat.
meso-2,6-Diaminoheptanedioate => L-Lysine. meso-2,6-Diaminoheptanedioate <=> L-Lysine + CO2 (R00451, EC 4.1.1.20). Catalysed by diaminopimelate decarboxylase: lysA (DWB96_07375).
D-Lysine => 6-Amino-2-oxohexanoate. D-Lysine + 2-Oxo acid <=> 6-Amino-2-oxohexanoate + D-Amino acid (R02851, EC 2.6.1.21). Catalysed by D-alanine transaminase: dat.
Pseudopaline + NADP+ + H2O <=> N-[(3S)-3-Amino-3-carboxypropyl]-L-histidine + 2-Oxoglutarate + NADPH + H+ (R13703). Catalysed by staphylopine/pseudopaline/yersinopine dehydrogenase: cntM.
